Oxidative phosphorylation in Pseudothioclava arenosa

Class: Energy metabolism. Proteins placed by automatic annotation (unreviewed entries).

Member: cytochrome-c oxidase (EC 7.1.1.9). Genes: ccoN (CLN94_01670, A0A2A4CS32), ctaD (CLN94_04880, A0A2A4CS92)
  4 Fe(II)-[cytochrome c] + O2 + 8 H(+)(in) = 4 Fe(III)-[cytochrome c] + 2 H2O + 4 H(+)(out) [RHEA:11436]
Other members. Genes: ccoP (CLN94_01685, A0A2A4CVE7)
